L-methionine biosynthesis via salvage pathway in Deinococcus deserti VCD115

Class: Amino-acid biosynthesis. Proteins placed by automatic annotation (unreviewed entries).

Other members. Genes: Deide_12930 (C1CVJ7)
